Organism: Capsicum annuum
Source: MapMan bin assignment (PLAZA 5.0)

Genes assigned to this bin (8):
CAN.G1634.8, CAN.G1583.9, CAN.G2430.2, CAN.G1070.9, CAN.G1030.2, CAN.G56.4, CAN.G1518.11, CAN.G941.15

MapMan bin: Protein modification > phosphorylation > AGC protein kinase superfamily > protein kinase (AGC-VII/NDR)
Identifier: 18.4.6.4
Parent bin: Protein modification > phosphorylation > AGC protein kinase superfamily
